MapMan bin: External stimuli response > pathogen > pattern-triggered immunity (PTI) network > bacterial elicitor response > FLS2-BAK1 flagellin receptor complex
Species: Brassica oleracea
Database: MapMan bin assignment (PLAZA 5.0)
Identifier: 26.9.1.1.1
Parent bin: External stimuli response > pathogen > pattern-triggered immunity (PTI) network > bacterial elicitor response
Child terms with annotated genes: External stimuli response > pathogen > pattern-triggered immunity (PTI) network > bacterial elicitor response > FLS2-BAK1 flagellin receptor complex > flagellin receptor protein kinase component (FLS2) (2); External stimuli response > pathogen > pattern-triggered immunity (PTI) network > bacterial elicitor response > FLS2-BAK1 flagellin receptor complex > co-receptor kinase component (BAK1) (7); External stimuli response > pathogen > pattern-triggered immunity (PTI) network > bacterial elicitor response > FLS2-BAK1 flagellin receptor complex > dynamically associated protein kinase (BIK1) (11)

External stimuli response > pathogen > pattern-triggered immunity (PTI) network > bacterial elicitor response > FLS2-BAK1 flagellin receptor complex > flagellin receptor protein kinase component (FLS2) (2):
BolC2t10770H, BolC9t55719H

External stimuli response > pathogen > pattern-triggered immunity (PTI) network > bacterial elicitor response > FLS2-BAK1 flagellin receptor complex > co-receptor kinase component (BAK1) (7):
- BolC3t20953H
- BolC3t17876H
- BolC1t00505H
- BolC6t39642H
- BolC6t38639H
- BolC7t46409H
- BolC7t41327H

External stimuli response > pathogen > pattern-triggered immunity (PTI) network > bacterial elicitor response > FLS2-BAK1 flagellin receptor complex > dynamically associated protein kinase (BIK1) (11):
- BolC4t22411H
- BolC4t27338H
- BolC4t23727H
- BolC2t06042H
- BolC3t12652H
- BolC9t60157H
- BolC3t15012H
- BolC8t52574H
- BolC8t50685H
- BolC5t29330H
- BolC3t15478H
